Regulon: Tp57577_TGAC_v2_gene21330 targets
Species: Trifolium pratense
Database: PlantRegMap
Method: promoter motif matches that lie in conserved elements or pass the FunTFBS conservation filter

Targets with a functional binding site (FunTFBS) (13):
Tp57577_TGAC_v2_gene12342, Tp57577_TGAC_v2_gene13707, Tp57577_TGAC_v2_gene13925, Tp57577_TGAC_v2_gene22418, Tp57577_TGAC_v2_gene24995, Tp57577_TGAC_v2_gene2633, Tp57577_TGAC_v2_gene2984, Tp57577_TGAC_v2_gene30310, Tp57577_TGAC_v2_gene37924, Tp57577_TGAC_v2_gene38629, Tp57577_TGAC_v2_gene4565, Tp57577_TGAC_v2_gene7816, Tp57577_TGAC_v2_gene8555

Targets with a motif in a conserved element (55):
Tp57577_TGAC_v2_gene10567, Tp57577_TGAC_v2_gene11623, Tp57577_TGAC_v2_gene12371, Tp57577_TGAC_v2_gene13239, Tp57577_TGAC_v2_gene1392, Tp57577_TGAC_v2_gene15566, Tp57577_TGAC_v2_gene15643, Tp57577_TGAC_v2_gene15915, Tp57577_TGAC_v2_gene16633, Tp57577_TGAC_v2_gene18355, Tp57577_TGAC_v2_gene19467, Tp57577_TGAC_v2_gene20258, Tp57577_TGAC_v2_gene20672, Tp57577_TGAC_v2_gene21782, Tp57577_TGAC_v2_gene22778, Tp57577_TGAC_v2_gene23022, Tp57577_TGAC_v2_gene23481, Tp57577_TGAC_v2_gene23499, Tp57577_TGAC_v2_gene24394, Tp57577_TGAC_v2_gene25202, Tp57577_TGAC_v2_gene25220, Tp57577_TGAC_v2_gene25528, Tp57577_TGAC_v2_gene25783, Tp57577_TGAC_v2_gene25816, Tp57577_TGAC_v2_gene26185,
Tp57577_TGAC_v2_gene26733, Tp57577_TGAC_v2_gene27262, Tp57577_TGAC_v2_gene27842, Tp57577_TGAC_v2_gene2794, Tp57577_TGAC_v2_gene2812, Tp57577_TGAC_v2_gene28545, Tp57577_TGAC_v2_gene28752, Tp57577_TGAC_v2_gene28975, Tp57577_TGAC_v2_gene29864, Tp57577_TGAC_v2_gene30172, Tp57577_TGAC_v2_gene3099, Tp57577_TGAC_v2_gene31636, Tp57577_TGAC_v2_gene31637, Tp57577_TGAC_v2_gene32357, Tp57577_TGAC_v2_gene33319, Tp57577_TGAC_v2_gene3339, Tp57577_TGAC_v2_gene34022, Tp57577_TGAC_v2_gene34852, Tp57577_TGAC_v2_gene35602, Tp57577_TGAC_v2_gene37051, Tp57577_TGAC_v2_gene37330, Tp57577_TGAC_v2_gene38998, Tp57577_TGAC_v2_gene39141, Tp57577_TGAC_v2_gene4741, Tp57577_TGAC_v2_gene5003,
Tp57577_TGAC_v2_gene5018, Tp57577_TGAC_v2_gene635, Tp57577_TGAC_v2_gene6549, Tp57577_TGAC_v2_gene9484, Tp57577_TGAC_v2_gene9970
